Lysosome - Leishmania panamensis
KEGG pathway lpan04142
Organism: Leishmania panamensis (Eukaryotes > Protists > Euglenozoa > Kinetoplasts)
Genes are placed on KEGG's reference pathway by orthology. The organism may not use every step.
Only part of this genome's gene assignments is listed here.
Class: Cellular Processes > Transport and catabolism

Lysosomes are membrane-delimited organelles in animal cells serving as the cell's main digestive compartment to which all sorts of macromolecules are delivered for degradation. They contain more than 40 hydrolases in an acidic environment (pH of about 5). After synthesis in the ER, lysosomal enzymes are decorated with mannose-6-phosphate residues, which are recognized by mannose-6-phosphate receptors in the trans-Golgi network. They are packaged into clathrin-coated vesicles and are transported to late endosomes. Substances for digestion are acquired by the lysosomes via a series of processes including endocytosis, phagocytosis, and autophagy.

## Genes
- LPMP_203390: vacuolar ATP synthase catalytic subunit A, putative [K02145; EC 7.1.2.2]
- LPMP_230370: (H+)-ATPase G subunit, putative [K02152]
- LPMP_320980: vacuolar proton-ATPase-like protein, putative [K02154]
- LPMP_281240: vacuolar type h+ ATPase subunit, putative [K02155]
- LPMP_351670: clathrin heavy chain, putative [K04646]
- LPMP_180890: rab7 GTP binding protein, putative [K07897; EC 3.6.5.2]
- LPMP_070070: alpha-adaptin-like protein [K11824]
- LPMP_353100: clathrin coat assembly protein-like protein [K11826]
- LPMP_202010: clathrin coat assembly protein AP17, putative [K11827]
- LPMP_355380: adaptin, putative [K12397]
- AAT20 (LPMP_100660): solute carrier family 36 (proton-coupled amino acid transporter) [K14209]
- LPMP_351390: solute carrier family 36 (proton-coupled amino acid transporter) [K14209]
- LPMP_353500: vacuolar protein sorting-associated protein-like protein [K18466]
- LPMP_321120: vacuolar sorting-like protein [K18467]
- LPMP_210500: vacuolar sorting-associated-like protein [K18468]
- LPMP_181070: vacuolar protein sorting complex subunit, putative [K20180]
